A KEGG organism pathway
Organism: Eubacterium ventriosum (Prokaryotes > Bacteria > Clostridia > Eubacterium)
Genes are placed on KEGG's reference pathway by orthology. The organism may not use every step.

Reactions
  L-Glutamate <=> Ammonia + 2-Oxoglutarate. L-Glutamate + NADP+ + H2O <=> 2-Oxoglutarate + Ammonia + NADPH + H+ (R00248, EC 1.4.1.13, 1.4.1.4). Catalysed by glutamate dehydrogenase (NADP+): gdhA (NQ558_06760); glutamate synthase (NADPH) small chain: gltA (NQ558_00120), NQ558_06395.
  L-Glutamine + 2-Oxoglutarate => L-Glutamate. 2 L-Glutamate + NADP+ <=> L-Glutamine + 2-Oxoglutarate + NADPH + H+ (R00114, EC 1.4.1.13). Catalysed by glutamate synthase (NADPH) small chain: gltA, NQ558_06395.
  L-Glutamate => L-Glutamine. ATP + L-Glutamate + Ammonia <=> ADP + Orthophosphate + L-Glutamine (R00253, EC 6.3.1.2). Catalysed by glutamine synthetase: glnA (NQ558_00545), NQ558_04395.
  L-Glutamine => Ammonia + L-Glutamate. L-Glutamine + H2O <=> L-Glutamate + Ammonia (R00256, EC 6.3.5.5). Catalysed by carbamoyl-phosphate synthase large subunit: carB (NQ558_07465); carbamoyl-phosphate synthase small subunit: NQ558_07460.
  L-Glutamine => Carbamoyl phosphate. 2 ATP + L-Glutamine + HCO3- + H2O <=> 2 ADP + Orthophosphate + L-Glutamate + Carbamoyl phosphate (R00575, EC 6.3.5.5). Catalysed by carbamoyl-phosphate synthase large subunit: carB; carbamoyl-phosphate synthase small subunit: NQ558_07460.
  L-Glutamine => D-Glucosamine 6-phosphate. L-Glutamine + D-Fructose 6-phosphate <=> L-Glutamate + D-Glucosamine 6-phosphate (R00768, EC 2.6.1.16). Catalysed by glutamine---fructose-6-phosphate transaminase (isomerizing): glmS (NQ558_07535).
  L-Glutamine => 5-Phosphoribosylamine. 5-Phosphoribosylamine + Diphosphate + L-Glutamate <=> L-Glutamine + 5-Phospho-alpha-D-ribose 1-diphosphate + H2O (R01072, EC 2.4.2.14). Catalysed by amidophosphoribosyltransferase: purF (NQ558_00440).
  L-Aspartate <=> Oxaloacetate. L-Aspartate + 2-Oxoglutarate <=> Oxaloacetate + L-Glutamate (R00355, EC 2.6.1.1). Catalysed by aspartate aminotransferase: NQ558_07030.
  L-Aspartate => Oxaloacetate. L-Aspartate + H2O + Oxygen <=> Oxaloacetate + Ammonia + Hydrogen peroxide (R00357, EC 1.4.3.16). Catalysed by L-aspartate oxidase: NQ558_05315.
  L-Aspartate <=> L-Asparagine. ATP + L-Aspartate + L-Glutamine + H2O <=> AMP + Diphosphate + L-Asparagine + L-Glutamate (R00578, EC 6.3.5.4). Catalysed by asparagine synthase (glutamine-hydrolysing): asnB (NQ558_08205), asnB (NQ558_09070).
  L-Aspartate => N6-(1,2-Dicarboxyethyl)-AMP. GTP + IMP + L-Aspartate <=> GDP + Orthophosphate + N6-(1,2-Dicarboxyethyl)-AMP (R01135, EC 6.3.4.4). Catalysed by adenylosuccinate synthase: NQ558_00110.
  N6-(1,2-Dicarboxyethyl)-AMP => Fumarate. N6-(1,2-Dicarboxyethyl)-AMP <=> Fumarate + AMP (R01083, EC 4.3.2.2). Catalysed by adenylosuccinate lyase: purB (NQ558_00435).
  L-Aspartate => N-Carbamoyl-L-aspartate. Carbamoyl phosphate + L-Aspartate <=> Orthophosphate + N-Carbamoyl-L-aspartate (R01397, EC 2.1.3.2). Catalysed by aspartate carbamoyltransferase catalytic subunit: pyrB (NQ558_09345); aspartate carbamoyltransferase regulatory subunit: NQ558_09340.
  L-Aspartate => N-(L-Arginino)succinate. ATP + L-Citrulline + L-Aspartate <=> AMP + Diphosphate + N-(L-Arginino)succinate (R01954, EC 6.3.4.5). Catalysed by argininosuccinate synthase: NQ558_11630.
  N-(L-Arginino)succinate => Fumarate. N-(L-Arginino)succinate <=> Fumarate + L-Arginine (R01086, EC 4.3.2.1). Catalysed by argininosuccinate lyase: argH (NQ558_09200).

This pathway is Alanine, aspartate and glutamate metabolism - Eubacterium ventriosum.
KEGG pathway evn00250
Class: Metabolism > Amino acid metabolism
